Organism: Ictidomys tridecemlineatus
Source: Rat Genome Database Pathway Ontology annotations
Evidence codes: ISO sequence orthology

Genes annotated directly (31):
- Pik3r1 (phosphoinositide-3-kinase regulatory subunit 1): ISO from PID; ISO PMID:16829981
- Erbb3 (erb-b2 receptor tyrosine kinase 3): ISO from PID; ISO PMID:14711829; ISO PMID:15007074; 1 more
- Adam17 (ADAM metallopeptidase domain 17): ISO PMID:15688065
- Adam10 (ADAM metallopeptidase domain 10): ISO PMID:15688065
- Nrg4 (neuregulin 4): ISO from PID; ISO PMID:18519747
- Grb2 (growth factor receptor bound protein 2): ISO from PID; ISO PMID:16829981
- Erbb4 (erb-b2 receptor tyrosine kinase 4): ISO PMID:18519747
- Erbb2 (erb-b2 receptor tyrosine kinase 2): ISO from PID; ISO PMID:15982853
- Tgfa (transforming growth factor alpha): ISO from PID; ISO PMID:15982853
- Nrg2 (neuregulin 2): ISO from PID; ISO PMID:18519747; ISO PMID:9348101
- Adam12 (ADAM metallopeptidase domain 12): ISO PMID:15688065
- Nrg1 (neuregulin 1): ISO PMID:18519747
- Cbl (Cbl proto-oncogene): ISO PMID:16829981
- Shc1 (SHC adaptor protein 1): ISO PMID:16829981
- Gper1 (G protein-coupled estrogen receptor 1): ISO PMID:20445128
- Prkcz (protein kinase C zeta): ISO PMID:15007074
- Adam19 (ADAM metallopeptidase domain 19): ISO PMID:15688065
- Adam9 (ADAM metallopeptidase domain 9): ISO PMID:15688065
- Epgn (epithelial mitogen): ISO PMID:15982853
- Egf: ISO from PID; ISO PMID:15982853; ISO PMID:2260661
- Pdk1 (pyruvate dehydrogenase kinase 1): ISO PMID:15007074
- Ereg (epiregulin): ISO from PID; ISO PMID:15982853
- Src (SRC proto-oncogene, non-receptor tyrosine kinase): ISO from PID; ISO PMID:15856020
- Hbegf (heparin binding EGF like growth factor): ISO from PID; ISO PMID:15486316; ISO PMID:15982853
- Areg (amphiregulin): ISO from PID; ISO PMID:15509566; ISO PMID:15982853
- Egfr: ISO from PID; ISO PMID:15486316; ISO PMID:15982853
- Sos1 (SOS Ras/Rac guanine nucleotide exchange factor 1): ISO from PID; ISO PMID:16829981; ISO PMID:8577724
- Sos2 (SOS Ras/Rho guanine nucleotide exchange factor 2): ISO PMID:16829981
- Btc (betacellulin): ISO from PID; ISO PMID:11564606; ISO PMID:15982853
- Nrg3 (neuregulin 3): ISO from PID; ISO PMID:18519747
- Ptprj (protein tyrosine phosphatase receptor type J): ISO PMID:16829981

Genes annotated directly: ISO from PID (27):
- Stat3 (signal transducer and activator of transcription 3)
- Pik3ca (phosphatidylinositol-4,5-bisphosphate 3-kinase catalytic subunit alpha)
- Ptpn11 (protein tyrosine phosphatase non-receptor type 11)
- Pik3cd (phosphatidylinositol-4,5-bisphosphate 3-kinase catalytic subunit delta)
- Nck1 (NCK adaptor protein 1)
- Gnai1 (G protein subunit alpha i1)
- Ptpn6 (protein tyrosine phosphatase non-receptor type 6)
- Mapk3 (mitogen-activated protein kinase 3)
- Gab1 (GRB2 associated binding protein 1)
- Nck2 (NCK adaptor protein 2)
- Hsp90aa1 (heat shock protein 90 alpha family class A member 1)
- Stat1 (signal transducer and activator of transcription 1)
- Pip5k1c (phosphatidylinositol-4-phosphate 5-kinase type 1 gamma)
- Plcg1 (phospholipase C gamma 1)
- Nras (NRAS proto-oncogene, GTPase)
- Wasl (WASP like actin nucleation promoting factor)
- LOC101964684 (phosphatidylinositol 3-kinase regulatory subunit beta)
- Gnai3 (G protein subunit alpha i3)
- Tln1 (talin 1)
- Rasa1 (RAS p21 protein activator 1)
- Pik3r3 (phosphoinositide-3-kinase regulatory subunit 3)
- Gsn (gelsolin)
- Hras (HRas proto-oncogene, GTPase)
- Mapk1 (mitogen-activated protein kinase 1)
- Pak1 (p21 (RAC1) activated kinase 1)
- Ptpn1 (protein tyrosine phosphatase non-receptor type 1)
- Pik3cb (phosphatidylinositol-4,5-bisphosphate 3-kinase catalytic subunit beta)

Pathway: epidermal growth factor/neuregulin signaling pathway
Members of the EGF/neuregulin superfamily are important regulators of tissue development and repair. A characteristic feature is the presence of the EGF module, a 36-40 amino acid sequence with a disulfide-bonded three-loop structure necessary for receptor binding.
Identifier: PW:0000170
Parent terms: is a growth factor signaling pathway
Child terms with annotated genes: altered epidermal growth factor/neuregulin signaling pathway (4)
